Organism: Canis lupus familiaris
Source: Rat Genome Database Pathway Ontology annotations
Evidence codes: ISO sequence orthology

Genes annotated directly: ISO from SMPDB (30):
AOX2 HIBADH PCCB HMGCL IVD AUH HMGCS2 ACADSB HSD17B10 ACADS ACADM DBT ABAT ECHS1 BCKDHA MCCC2 MCEE HIBCH BCAT1 MMUT ALDH6A1 PCCA ACAA2 BCKDHB ACAT1
MCCC1 DLD OXCT1 ACAD8 ALDH2

Further genes annotated to more specific terms (5):
- ACACA (acetyl-CoA carboxylase alpha)
- ACSS1 (acyl-CoA synthetase short chain family member 1)
- ACSS3 (acyl-CoA synthetase short chain family member 3)
- LDHAL6B (lactate dehydrogenase A like 6B)
- MLYCD (malonyl-CoA decarboxylase)

Pathway: methylmalonic acidemia pathway
An inherited condition resulting from alterations in the metabolic pathway whereby methylmalonyl-coenzyme A (CoA) is converted into succinyl-CoA.
Identifier: PW:0001810
Synonyms: methylmalonic acidemia disease pathway
Parent terms: is a inborn error of amino acid metabolism pathway
Child terms with annotated genes: methylmalonic aciduria, cobalamin-related pathway (19)
